Molybdopterin biosynthesis in Stylophora pistillata

Class: Cofactor biosynthesis. Proteins placed by automatic annotation (unreviewed entries).

Member: molybdopterin synthase (EC 2.8.1.12). Genes: MOCS2 (AWC38_SpisGene176, A0A2B4T0R6)
  2 [molybdopterin-synthase sulfur-carrier protein]-C-terminal-Gly-aminoethanethioate + cyclic pyranopterin phosphate + H2O = molybdopterin + 2 [molybdopterin-synthase sulfur-carrier protein]-C-terminal Gly-Gly + 2 H(+) [RHEA:26333]
Member: GTP 3',8-cyclase (EC 4.1.99.22). Genes: MOCS1 (AWC38_SpisGene11799, A0A2B4S549)
  GTP + AH2 + S-adenosyl-L-methionine = (8S)-3',8-cyclo-7,8-dihydroguanosine 5'-triphosphate + 5'-deoxyadenosine + L-methionine + A + H(+) [RHEA:49576]
Member: cyclic pyranopterin monophosphate synthase (EC 4.6.1.17). Genes: CNX3 (AWC38_SpisGene11503, A0A2B4S4D1)
  (8S)-3',8-cyclo-7,8-dihydroguanosine 5'-triphosphate = cyclic pyranopterin phosphate + diphosphate [RHEA:49580]
